MapMan bin: Protein translocation > chloroplast > outer envelope TOC translocation system > receptor GTPase (Toc90/120/132/159)
Species: Populus trichocarpa
Database: MapMan bin assignment (PLAZA 5.0)
Identifier: 23.1.2.2
Parent bin: Protein translocation > chloroplast > outer envelope TOC translocation system

Genes assigned to this bin (8):
LOC18099911, LOC18101786, LOC18101787, LOC18102269, LOC18111077, LOC7453634, LOC7494262, LOC7494263
